Pentose and glucuronate interconversions - Geomonas subterranea
KEGG pathway gsub00040
Organism: Geomonas subterranea (Prokaryotes > Bacteria > Thermodesulfobacteriota > Geomonas)
Genes are placed on KEGG's reference pathway by orthology. The organism may not use every step.
Class: Metabolism > Carbohydrate metabolism

## Reactions
- UDP-glucose <=> UDP-glucuronate. UDP-glucose + H2O + 2 NAD+ <=> UDP-glucuronate + 2 NADH + 2 H+ (R00286, EC 1.1.1.22). Catalysed by UDPglucose 6-dehydrogenase: KP001_04815.
- D-Glucose 1-phosphate => UDP-glucose. UTP + D-Glucose 1-phosphate <=> Diphosphate + UDP-glucose (R00289, EC 2.7.7.9). Catalysed by UTP--glucose-1-phosphate uridylyltransferase: galU (KP001_02515).
- 4-Deoxy-L-threo-hex-4-enopyranuronate <=> 5-Dehydro-4-deoxy-D-glucuronate (R13196, EC 4.2.99.25). Catalysed by unsaturated pyranuronate lyase: KP001_11510.
- D-Ribulose 5-phosphate <=> D-Xylulose 5-phosphate (R01529, EC 5.1.3.1). Catalysed by ribulose-phosphate 3-epimerase: rpe (KP001_19220).
